Organism: Acanthisitta chloris. Proteins placed by automatic annotation (unreviewed entries).

Sub-pathway: pyridoxal 5'-phosphate from pyridoxal
Step 1 of 1: pyridoxal kinase (EC 2.7.1.35). Genes: N310_03895 (A0A091P668)
  pyridoxal + ATP = pyridoxal 5'-phosphate + ADP + H(+) [RHEA:10224]
  pyridoxamine + ATP = pyridoxamine 5'-phosphate + ADP + H(+) [RHEA:25104]
  pyridoxine + ATP = pyridoxine 5'-phosphate + ADP + H(+) [RHEA:25108]

Pathway: pyridoxal 5'-phosphate salvage (cofactor metabolism) in Acanthisitta chloris.
